Organism: Planococcus salinus. Proteins placed by automatic annotation (unreviewed entries).

Sub-pathway: CTP from cytidine
Step 1 of 3: uridine/cytidine kinase (EC 2.7.1.48). Genes: udk (EEX84_01125, A0A3M8PD62)
  uridine + ATP = UMP + ADP + H(+) [RHEA:16825]
  cytidine + ATP = CMP + ADP + H(+) [RHEA:24674]

Pathway: CTP biosynthesis via salvage pathway (pyrimidine metabolism) in Planococcus salinus.
